One subsystem of Gut microbiome atlas model msp_1172, a genome-scale metabolic model of unclassified Christensenellaceae-Catabacteriaceae (metagenomic species pangenome msp_1172): 4 reactions.
The model file names no subsystems; reactions are grouped by the subsystem or pathway that their identifiers have in BiGG, VMH, KEGG or MetaCyc, so a group may be only a fragment of its pathway.

reaction | equation | compartment | EC | gene rule | PMID
Cortolone:NAD+ oxidoreductase | NADH + H+ + Urocortisone -> NAD + Cortolone | cytosol | 1.1.1.53 | - | -
Cortol:NAD+ oxidoreductase | NADH + H+ + Urocortisol -> NAD + Cortol | cytosol | 1.1.1.53 | - | -
3alpha,20alpha,21-Trihydroxy-5beta-pregnane-11-one:NAD+ | NADH + H+ + 5beta-Pregnane-3alpha,21-diol-11,20-dione -> NAD + 3alpha,20alpha,21-Trihydroxy-5beta-pregnane-11-one | cytosol | 1.1.1.53 | - | -
Pregnanediol:NAD+ oxidoreductase | NADH + H+ + 3alpha-Hydroxy-5beta-pregnane-20-one -> NAD + Diol | cytosol | 1.1.1.53 | - | -

Subsystem: Steroid hormone biosynthesis